Protein modification > glycosylation > N-linked glycosylation > dolichol-phosphate biosynthesis > dolichol kinase (DOK)
Chenopodium quinoa, MapMan bin assignment (MapMan store resource 546)

Identifier: 18.1.1.1.4
Parent bin: Protein modification > glycosylation > N-linked glycosylation > dolichol-phosphate biosynthesis

Genes assigned to this bin (2):
- aur62014926-ra
- aur62029209-ra
